Organism: Anthoceros agrestis
Source: MapMan bin assignment (PLAZA 5.0)

Genes assigned to this bin (1):
- AagrBONN_evm.TU.Sc2ySwM_344.2821

MapMan bin: RNA biosynthesis > DNA-dependent RNA polymerase (Pol) complexes > Pol I-V shared regulatory components > subunit 12
Identifier: 15.1.6.10
Parent bin: RNA biosynthesis > DNA-dependent RNA polymerase (Pol) complexes > Pol I-V shared regulatory components
